# Carbon fixation in photosynthetic organisms - Sulfuriferula nivalis
KEGG pathway sniv00710
Organism: Sulfuriferula nivalis (Prokaryotes > Bacteria > Betaproteobacteria > Sulfuriferula)
Genes are placed on KEGG's reference pathway by orthology. The organism may not use every step.
Only part of this genome's gene assignments is listed here.
Class: Metabolism > Energy metabolism

## Reductive pentose phosphate cycle (Calvin cycle) (module M00165, partly present)
1. CO2 + D-Ribulose 1,5-bisphosphate => 3-Phospho-D-glycerate. D-Ribulose 1,5-bisphosphate + CO2 + H2O <=> 2 3-Phospho-D-glycerate (R00024, EC 4.1.1.39). Catalysed by ribulose-bisphosphate carboxylase large chain: cbbM (SFSGTM_07690), cbbL_1 (SFSGTM_11620), cbbL_2 (SFSGTM_30280); ribulose-bisphosphate carboxylase small chain: rbcS_1 (SFSGTM_11630), rbcS_2 (SFSGTM_30270).
2. 3-Phospho-D-glycerate => 3-Phospho-D-glyceroyl phosphate. ATP + 3-Phospho-D-glycerate <=> ADP + 3-Phospho-D-glyceroyl phosphate (R01512, EC 2.7.2.3). Catalysed by phosphoglycerate kinase: pgk (SFSGTM_31390).
3. 3-Phospho-D-glyceroyl phosphate => D-Glyceraldehyde 3-phosphate. D-Glyceraldehyde 3-phosphate + Orthophosphate + NAD+ <=> 3-Phospho-D-glyceroyl phosphate + NADH + H+ (R01061, EC 1.2.1.12). Catalysed by glyceraldehyde 3-phosphate dehydrogenase (phosphorylating): gapA_2 (SFSGTM_31380).
4. D-Glyceraldehyde 3-phosphate <=> Glycerone phosphate (R01015, EC 5.3.1.1). Catalysed by triosephosphate isomerase (TIM): tpiA (SFSGTM_25300).
5. D-Glyceraldehyde 3-phosphate + Glycerone phosphate => D-Fructose 1,6-bisphosphate. D-Fructose 1,6-bisphosphate <=> Glycerone phosphate + D-Glyceraldehyde 3-phosphate (R01068, EC 4.1.2.13). Catalysed by fructose-bisphosphate aldolase, class II: SFSGTM_30100, fba (SFSGTM_31410).
6. D-Fructose 1,6-bisphosphate => D-Fructose 6-phosphate. D-Fructose 1,6-bisphosphate + H2O <=> D-Fructose 6-phosphate + Orthophosphate (R00762, EC 3.1.3.11). Catalysed by fructose-1,6-bisphosphatase I: fbp_2 (SFSGTM_30800).
7. D-Fructose 6-phosphate + D-Glyceraldehyde 3-phosphate <=> D-Erythrose 4-phosphate + D-Xylulose 5-phosphate (R01067, EC 2.2.1.1). Catalysed by transketolase: SFSGTM_15420.
8. D-Erythrose 4-phosphate + Glycerone phosphate => Sedoheptulose 1,7-bisphosphate. Sedoheptulose 1,7-bisphosphate <=> Glycerone phosphate + D-Erythrose 4-phosphate (R01829, EC 4.1.2.13). Catalysed by fructose-bisphosphate aldolase, class II: SFSGTM_30100, fba.
9. From the product of step 7: D-Erythrose 4-phosphate + D-Fructose 6-phosphate => Sedoheptulose 7-phosphate + D-Glyceraldehyde 3-phosphate. Sedoheptulose 7-phosphate + D-Glyceraldehyde 3-phosphate <=> D-Erythrose 4-phosphate + D-Fructose 6-phosphate (R08575, EC 2.2.1.2). Catalysed by transaldolase: SFSGTM_15890.
10. From the product of step 8: Sedoheptulose 1,7-bisphosphate => Sedoheptulose 7-phosphate. Reaction R01845.
11. Sedoheptulose 7-phosphate + D-Glyceraldehyde 3-phosphate <=> D-Ribose 5-phosphate + D-Xylulose 5-phosphate (R01641, EC 2.2.1.1). Catalysed by transketolase: SFSGTM_15420.
12. D-Ribose 5-phosphate <=> D-Ribulose 5-phosphate (R01056, EC 5.3.1.6). Catalysed by ribose 5-phosphate isomerase A: rpiA (SFSGTM_27460).
13. From the product of step 11: D-Xylulose 5-phosphate => D-Ribulose 5-phosphate. D-Ribulose 5-phosphate <=> D-Xylulose 5-phosphate (R01529, EC 5.1.3.1). Catalysed by ribulose-phosphate 3-epimerase: rpe (SFSGTM_26780).
14. D-Ribulose 5-phosphate => D-Ribulose 1,5-bisphosphate. Reaction R01523.
